mannitol degradation II

Organism: Brachypodium distachyon
Source: BrachyCyc Gramene table (computationally predicted pathway/genome database)

Identifier: PWY-3861
Pathway class: mannitol degradation; Sugar Degradation
Linked pathways: β-D-fructofuranose 6-phosphate -> glycolysis II
Expected taxonomic range: Tracheophyta
Expected taxonomic range: Tracheophyta
References: PMID 11725947

Summary (from the reference record of this pathway):
Of the ten existing hexitols (allitol, D-altritol, L-altritol, D-sorbitol, L-sorbitol, D-mannitol, L-mannitol, D-Iditol, L-iditol and galactitol) only three occur naturally - D-mannitol, D-sorbitol (also known as D-glucitol), and galactitol (owing to symmetry, D- and L-galactitol are identical). D-mannitol is the most abundant polyol in nature, and is found in bacteria, fungi, algae, lichens and vascular plants. Many higher plants are known to contain mannitol. In several plant species (including Apium graveolens (celery), Ligustrum vulgare L. (privet), Fraxinus Americana L. (white ash), and Syringa vulgaris L. (lilac)mannitol is a major photoassimilate that is translocated through the phloem and stored in various sink tissues. Mannitol is thought to serve as a C storage compound or for storage of reducing power due to its capacity to be oxidized to its respective aldose or ketose sugar in a process that generates NADH [PMID 1416989], thus giving a higher net ATP yield than the catabolism of an equal amount of sucrose. In vascular plants, mannitol is oxidized directly to mannose by the catalytic activity of NAD-dependent mannitol dehydrogenase (MTD; to date, the best characterized enzyme of the pathway [PMID 11725947]), a 1-oxidoreductase. This enzyme differs from microbial mannitol dehydrogenases which are 2-oxidoreductases converting mannitol or mannitol-1-phosphate to fructose or fructose-6-phosphate, respectively. MTD catalyzes the first committed step of translocated mannitol to the central metabolism.

Steps:
1. NAD+ + D-mannitol => aldehydo-D-mannose + H+ + NADH (EC 1.1.1.255; 1.1.1.255-RXN)
   enzyme: NADP or NADPH binding, encoded by BRADI4G29780
   enzyme: unnamed (annotated "metabolic process"), encoded by BRADI5G21550, BRADI4G29770, BRADI3G10580
   enzyme: zinc ion binding, encoded by BRADI3G17920
2. aldehydo-D-mannose <=> D-mannopyranose (RXN-14500; spontaneous)
3. D-mannopyranose + ATP => D-mannopyranose 6-phosphate + ADP + H+ (EC 2.7.1.7; MANNKIN-RXN)
   enzyme: hexokinase activity, encoded by BRADI2G19400, BRADI2G60450, BRADI2G27150, BRADI5G01836, BRADI2G48547, BRADI2G18877, BRADI2G33380, BRADI2G49460
4. D-mannopyranose 6-phosphate <=> β-D-fructofuranose 6-phosphate (EC 5.3.1.8; MANNPISOM-RXN)
   enzyme: mannose-6-phosphate isomerase activity, encoded by BRADI2G01950, BRADI4G14237

Genes (15): BRADI4G29780, BRADI5G21550, BRADI4G29770, BRADI3G10580, BRADI3G17920, BRADI2G19400, BRADI2G60450, BRADI2G27150, BRADI5G01836, BRADI2G48547, BRADI2G18877, BRADI2G33380, BRADI2G49460, BRADI2G01950, BRADI4G14237
